FMN biosynthesis in Methylorubrum extorquens AM1

Class: Cofactor biosynthesis. Proteins placed by automatic annotation (unreviewed entries).

Sub-pathway: FMN from riboflavin (ATP route)
Step 1 of 1: riboflavin kinase (EC 2.7.1.26); FAD synthase (EC 2.7.7.2). Genes: ribF (MexAM1_META1p0335, C5AS52)
  riboflavin + ATP = FMN + ADP + H(+) [RHEA:14357]
  FMN + ATP + H(+) = FAD + diphosphate [RHEA:17237]
